EMBL GEMs Agrococcus carbonis DSM 22965, a genome-scale metabolic model of Agrococcus carbonis DSM 22965: subsystems with one or two reactions
The model file names no subsystems; reactions are grouped by the subsystem or pathway that their identifiers have in BiGG, VMH, KEGG or MetaCyc, so a group may be only a fragment of its pathway.

1. 3-oxoadipyl-CoA thiolase, EC 2.3.1.174
   CoA + 3-Oxoadipyl-CoA => Acetyl-CoA + Succinyl-CoA  (cytosol)
   Genes: WP_092666312.1
Subsystem: Benzoate degradation

1. N-acetylglucosamine kinase, EC 2.7.1.59
   N-Acetyl-D-glucosamine + ATP => N-Acetyl-D-glucosamine 6-phosphate + ADP + H+  (cytosol)
   Genes: WP_092664894.1
Subsystem: Murein Recycling

1. Phosphoacetylglucosamine mutase, EC 5.4.2.3
   N-Acetyl-D-glucosamine 6-phosphate <=> N-Acetyl-D-glucosamine 1-phosphate  (cytosol)
   Genes: WP_092666805.1
Subsystem: Aminosugars metabolism

1. Acetyl-CoA synthase (propionate), EC 6.2.1.17
   ATP + CoA + Propionate (n-C3:0) => AMP + Propanoyl-CoA + Diphosphate  (cytosol)
   Genes: WP_092665964.1
2. (S)-Methylmalonate semialdehyde:NAD+ oxidoreductase (CoA-propanoylating), EC 1.2.1.27
   CoA + NAD+ + (S)-Methylmalonate semialdehyde => CO2 + NADH + Propanoyl-CoA  (cytosol)
   Genes: WP_092665473.1
Subsystem: Propanoate metabolism

1. Phosphoribosylaminoimidazole carboxylase, EC 4.1.1.21
   5-amino-1-(5-phospho-D-ribosyl)imidazole + CO2 <=> 5-amino-1-(5-phospho-D-ribosyl)imidazole-4-carboxylate + H+  (cytosol)
   Genes: (WP_092665861.1 and WP_092665890.1) or (WP_092665888.1 and WP_092665890.1)
Subsystem: IMP Biosynthesis

1. Alcohol dehydrogenase  glycerol  NADP, EC 1.1.1.72
   D-Glyceraldehyde + H+ + NADPH => Glycerol + NADP+  (cytosol)
   Genes: WP_092667161.1
2. D-Glyceraldehyde dehydrogenase, EC 1.2.1.3
   D-Glyceraldehyde + H2O + NAD+ => (R)-Glycerate + 2 H+ + NADH  (cytosol)
   Genes: WP_092665571.1 or WP_092667199.1
Subsystem: Glycerolipid metabolism

1. Alcohol dehydrogenase Propanal, EC 1.1.1.202
   H+ + NADH + Propanal <=> NAD+ + 1-Propanol  (cytosol)
2. Methylmalonate-semialdehyde dehydrogenase (propanol), EC 1.2.1.87
   CoA + NAD+ + Propanal <=> H+ + NADH + Propanoyl-CoA  (cytosol)
   Genes: WP_092665473.1
Subsystem: 1 2 Propanediol Catabolism

1. Aldehyde dehydrogenase (indole-3-acetaldehyde, NAD), EC 1.2.1.3
   H2O + NAD+ + Indole 3 acetaldehyde => 2 H+ + NADH + Indole 3 acetate  (cytosol)
   Genes: WP_092665571.1
2. Tryptophan transaminase, EC 2.6.1.27
   2-Oxoglutarate + L-Tryptophan <=> L-Glutamate + Indolepyruvate  (cytosol)
   Genes: WP_092667431.1
Subsystem: Tryptophan metabolism

1. Allantoin transport in via proton symport
   Allantoin [extracellular space] + H+ [extracellular space] <=> Allantoin [cytosol] + H+ [cytosol]
2. Nucleoside diphosphate kinase  ATPIDP, EC 2.7.4.6
   ATP + IDP => ADP + ITP  (cytosol)
   Genes: WP_092667385.1
Subsystem: Purine metabolism

1. Amylose hydrolysis by alpha-1,4-amylase
   199 H2O + Amylose (n=300 repeat units, alpha-1,4-glc) => 100 D-Glucose + 100 Maltose  (extracellular space)
   Genes: WP_092665534.1
Subsystem: Starch metabolism

1. Betaine-aldehyde dehydrogenase, EC 1.2.1.8
   Betaine aldehyde + H2O + NADP+ => Glycine betaine + 2 H+ + NADPH  (cytosol)
   Genes: WP_092666234.1 or WP_092667200.1
Subsystem: Alternate Carbon and Nitrogen source, Amines and Polyamines Metabolism

1. Choline dehydrogenase, EC 1.1.1.1
   Choline + NAD+ => Betaine aldehyde + H+ + NADH  (cytosol)
   Genes: WP_092666624.1
2. D amino acid oxidase, EC 1.4.3.3
   D-Alanine + H2O + O2 => Hydrogen peroxide + Ammonium + Pyruvate  (cytosol)
   Genes: WP_092666327.1
Subsystem: Other Amino Acid Metabolism

1. Adenylate kinase
   CTP + DCMP <=> CDP + DCDP  (cytosol)
Subsystem: Nucleotides

1. DCTP deaminase, EC 3.5.4.13
   CTP + H+ + H2O => Ammonium + UTP  (cytosol)
   Genes: WP_092666302.1
Subsystem: Pyrimidine metabolism

1. Dihydroneopterin aldolase
   Dihydroneopterin => Glycolaldehyde + 2 Amino 4 hydroxy 6 hydroxymethyl 7 8 dihydropteridine  (cytosol)
   Genes: WP_092666698.1
2. PABB, EC 2.6.1.85
   Chorismate + Ammonium => 4-amino-4-deoxychorismate + H2O  (cytosol)
Subsystem: Folate biosynthesis

1. DHORD3, EC 1.3.3.1
   (S)-Dihydroorotate + Menaquinone 6 <=> Orotate + Menaquinol 6  (cytosol)
   Genes: WP_092667332.1
Subsystem: UTP/CTP de novo Synthesis

1. GTP cyclohydrolase II
   GTP + 3 H2O => Formate + 2 H+ + Diphosphate + 2 5 Diamino 6 hydroxy 4 5 phosphoribosylamino pyrimidine  (cytosol)
   Genes: WP_092665934.1
2. Diaminohydroxyphosphoribosylaminopyrimidine deaminase
   H+ + H2O + 2 5 Diamino 6 hydroxy 4 5 phosphoribosylamino pyrimidine => 5-Amino-6-(5'-phosphoribosylamino)uracil + Ammonium  (cytosol)
   Genes: WP_092667527.1
Subsystem: Riboflavin metabolism

1. 3-hydroxyacyl-CoA dehydratase (3-hydroxyisobutyryl-CoA) (mitochondria), EC 4.2.1.17
   H2O + 2-Methylprop-2-enoyl-CoA => (S)-3-Hydroxyisobutyryl-CoA  (cytosol)
Subsystem: Valine, leucine and isoleucine degradation

1. FADOX
   FADH2 + Menaquinone 6 => FAD + Menaquinol 6  (cytosol)
Subsystem: Respiratory chain

1. D-galactarte transport via proton symport, reversible
   D-Galactarate [extracellular space] + H+ [extracellular space] <=> D-Galactarate [cytosol] + H+ [cytosol]
   Genes: WP_092665290.1
2. D-glucarate transport via proton symport, reversible
   D-Glucarate [extracellular space] + H+ [extracellular space] <=> D-Glucarate [cytosol] + H+ [cytosol]
   Genes: WP_092665290.1
Subsystem: Putative Transporters

1. Glycine cleavage complex, EC 2.1.2.10
   5,6,7,8-Tetrahydrofolate + S Aminomethyldihydrolipoylprotein => 5,10-Methylenetetrahydrofolate + Ammonium + Dihydrolipolprotein  (cytosol)
   Genes: WP_092665700.1 or (WP_092665699.1 and WP_092665700.1)
Subsystem: One carbon pool by folate

1. Beta-glucuronidase (tryptophanyl)
   H2O + Tryptophanyl-beta-D-glucuronide => D-Glucuronate + H+ + L-Tryptophan  (cytosol)
2. Glucuronosyltransferase (tryptophanyl)
   L-Tryptophan + UDP-D-glucuronate <=> UDP + Tryptophanyl-beta-D-glucuronide  (cytosol)
Subsystem: Galactose metabolism

1. Glycolate oxidase, EC 1.1.3.15
   Glycolate + O2 => Glyoxylate + Hydrogen peroxide  (cytosol)
   Genes: WP_092666082.1 or WP_092666615.1
2. Glyoxylate oxidase
   Glyoxylate + H2O + NAD+ => 2 H+ + NADH + Oxalate  (cytosol)
   Genes: WP_092667199.1
Subsystem: Glyoxylate and dicarboxylate metabolism

1. Glycogen hydrolysis by samylases
   1124 H2O + Glycogen (n=1500 repeat units) (glc alpha 1,4/6 glc) => 750 D-Glucose + 375 Maltose  (extracellular space)
   Genes: WP_092665534.1
Subsystem: Glycogen Metabolism

1. Glutathione peridoxase, EC 1.11.1.9
   2 Reduced glutathione + Hydrogen peroxide => Oxidized glutathione + 2 H2O  (cytosol)
   Genes: WP_092666640.1
Subsystem: Glutathione metabolism

1. Potassium transport out via proton antiport
   Potassium [cytosol] + H+ [extracellular space] => H+ [cytosol] + Potassium [extracellular space]
   Genes: WP_092665703.1 or WP_092665704.1 or WP_092666297.1 or WP_092667496.1 or WP_092667497.1
Subsystem: Channel-type facilitator

1. Alpha glucosidase, EC 3.2.1.20
   H2O + Maltose => 2 D-Glucose  (cytosol)
   Genes: WP_092666028.1
Subsystem: Starch and sucrose metabolism

1. 2C-methyl-D-erythritol 2,4 cyclodiphosphate dehydratase
   2-C-methyl-D-erythritol 2,4-cyclodiphosphate + H+ + Ferredoxin (reduced form 4:2) => 1-hydroxy-2-methyl-2-(E)-butenyl 4-diphosphate + H2O + Ferredoxin (oxidized form 4:2)  (cytosol)
   Genes: WP_092667178.1
2. Phosphopantothenate-cysteine ligase, EC 6.3.2.5
   D-4'-Phosphopantothenate + CTP + L-Cysteine => N-((R)-4-Phosphopantothenoyl)-L-cysteine + CDP + H+ + Phosphate  (cytosol)
   Genes: WP_092665071.1
Subsystem: Vitamins and Cofactor Biosynthesis

1. Myo Inositol 1 phosphate synthase, EC 5.5.1.4
   D-Glucose 6-phosphate => 1D-myo-Inositol 1-phosphate  (cytosol)
Subsystem: Inositol phosphate metabolism

1. Methylmalonate-semialdehyde dehydrogenase (malonic semialdehyde), EC 1.2.1.27
   CoA + Malonate semialdehyde + NAD+ => Acetyl-CoA + CO2 + NADH  (cytosol)
   Genes: WP_092665473.1
Subsystem: Inositol Metabolism

1. MOTS
   Maltoheptaose => Maltooligosyltrehalose  (cytosol)
   Genes: WP_092666679.1
2. MOTH
   H2O + Maltooligosyltrehalose => Maltopentaose + Trehalose  (cytosol)
   Genes: WP_092666680.1
Subsystem: Sugar Metabolism

1. NAD:FAD oxidoreductase
   FADH2 + 2 NAD+ + Ferredoxin (reduced form 4:2) <=> FAD + 2 NADH + Ferredoxin (oxidized form 4:2)  (cytosol)
   Genes: WP_092666646.1 and WP_092667594.1
Subsystem: Energy Metabolism

1. NAPRTase, EC 2.4.2.11
   H+ + Nicotinate + 5-Phospho-alpha-D-ribose 1-diphosphate => Nicotinate D-ribonucleotide + Diphosphate  (cytosol)
   Genes: WP_092667487.1
Subsystem: Nicotinate and nicotinamide metabolism

1. Ammomnium proton dissociation
   H+ + Ammonia <=> Ammonium  (cytosol)
   Genes: none (spontaneous)
Subsystem: Other

1. Nucleoside-triphosphatase (ATP), EC 3.6.4.9
   ATP + H2O => ADP + H+ + Phosphate  (cytosol)
   Genes: WP_092665618.1 or WP_092666296.1 or WP_092666696.1
2. ATP maintenance requirement, EC 3.6.1.15, 3.6.1.3, 3.6.1.5
   ATP + H2O => ADP + H+ + Phosphate  (cytosol)
   Genes: none (spontaneous)
Subsystem: Biomass and maintenance functions

1. Oxalate decarboxylase, EC 4.1.1.2
   H+ + Oxalate => CO2 + Formate  (cytosol)
Subsystem: Photorespiration/Glyoxylate Degredation

1. Pyruvate dehydrogenase (lipoamide), EC 1.2.4.1
   H+ + Pyruvate + Lipoamide => CO2 + S-Acetyldihydrolipoamide  (cytosol)
   Genes: WP_092667582.1 and WP_092667685.1
2. Pyruvate dehydrogenase (dihydrolipoamide) reversible, EC 2.3.1.12
   CoA + S-Acetyldihydrolipoamide <=> Acetyl-CoA + Dihydrolipoamide  (cytosol)
   Genes: WP_092666494.1
Subsystem: Gluconeogenesis

1. Polyphosphate kinase
   ATP + Diphosphate => ADP + Inorganic triphosphate  (cytosol)
   Genes: WP_092666037.1 or WP_092667623.1
2. Polyphosphate kinase
   ATP + Phosphate => ADP + Diphosphate  (cytosol)
   Genes: WP_092666037.1
Subsystem: Respiration

1. 4'-Phosphopantothenate:L-cysteine ligase, EC 6.3.2.5
   D-4'-Phosphopantothenate + ATP + L-Cysteine => N-((R)-4-Phosphopantothenoyl)-L-cysteine + AMP + H+ + Diphosphate  (cytosol)
   Genes: WP_092665071.1
Subsystem: CoA Biosynthesis

1. Pyridoxine oxidase, EC 1.4.3.5
   O2 + Pyridoxine => Hydrogen peroxide + Pyridoxal  (cytosol)
   Genes: WP_092666999.1
Subsystem: Vitamin B6 metabolism

1. SHCHCS
   Isochorismate + Succinic semialdehyde => 2-Succinyl-6-hydroxy-2,4-cyclohexadiene-1-carboxylate + Pyruvate  (cytosol)
   Genes: WP_092666040.1
Subsystem: Cofactor Metabolism

1. Succinyl-coA reductase (NADPH), EC 1.2.1.76
   H+ + NADPH + Succinyl-CoA <=> CoA + NADP+ + Succinic semialdehyde  (cytosol)
   Genes: WP_092665946.1
Subsystem: Oxidoreduction of electron transfer metabolites

1. Succinate transport via ABC system
   ATP [cytosol] + H2O [cytosol] + Succinate [extracellular space] => ADP [cytosol] + H+ [cytosol] + Phosphate [cytosol] + Succinate [cytosol]
   Genes: WP_092666579.1
Subsystem: SUCC transport

1. Tag O reaction for initiation of teichoic acid
   2 H2O + UDP-N-acetyl-D-glucosamine => N-Acetyl-D-glucosamine + 2 H+ + Phosphate + UMP  (cytosol)
Subsystem: Cell wall biosynthesis

1. DTDP-4-dehydrorhamnose reductase, EC 1.1.1.133
   DTDP-L-rhamnose + NADP+ <=> DTDP-4-dehydro-6-deoxy-L-mannose + H+ + NADPH  (cytosol)
   Genes: WP_092665858.1
Subsystem: Lipopolysaccharide biosynthesis

1. Hydrogen peroxide reductase (thioredoxin), EC 1.11.1.16
   Hydrogen peroxide + Reduced thioredoxin => 2 H2O + Oxidized thioredoxin  (cytosol)
   Genes: (WP_092665771.1 and WP_092665816.1) or (WP_092665816.1 and WP_092666455.1) or (WP_092665816.1 and WP_092667424.1)
Subsystem: Cofactor and Prosthetic Group Metabolism

1. Urease, EC 3.5.1.5
   2 H+ + H2O + Urea => CO2 + 2 Ammonium  (cytosol)
Subsystem: UREA CYCLE